Organism: Elsinoe batatas. Proteins placed by automatic annotation (unreviewed entries).

Sub-pathway: L-homocysteine from S-adenosyl-L-homocysteine
Step 1 of 1: adenosylhomocysteinase (EC 3.13.2.1). Genes: KVT40_006296 (A0A8K0KZ04)
  S-adenosyl-L-homocysteine + H2O = L-homocysteine + adenosine [RHEA:21708]

Pathway: L-homocysteine biosynthesis (amino-acid biosynthesis) in Elsinoe batatas.
